Pyrimidine degradation in Candidatus Tokpelaia hoelldoblerii

Genome GCA_002005325.1 (Alphaproteobacteria); 5 of 7 orthologous groups present.

- SsuD, Pyrimidine monooxygenase RutA (COG2141; EC 1.14.99.46): BHV28_03070 (AQS41023.1, 334 aa), BHV28_03080 (AQS41024.1, 447 aa), BHV28_08550 (AQS41554.1, 328 aa)
  (1) uracil + FMNH2 + NADH + O2 = (Z)-3-ureidoacrylate + FMN + NAD(+) + H2O + H(+). (2) thymine + FMNH2 + NADH + O2 = (Z)-2-methylureidoacrylate + FMN + NAD(+) + H2O + H(+)
- PncA, Ureidoacrylate amidohydrolase (COG1335; EC 3.5.1.110): BHV28_04190 (AQS41132.1, 202 aa)
  (1) (Z)-3-ureidoacrylate + H2O + H(+) = (Z)-3-aminoacrylate + NH4(+) + CO2. (2) (Z)-2-methylureidoacrylate + H2O + H(+) = (Z)-2-methylaminoacrylate + NH4(+) + CO2
- RidA, Enamine deaminase RidA (COG0251; EC 3.5.99.10): BHV28_07460 (AQS41446.1, 153 aa)
  (1) 2-iminobutanoate + H2O = 2-oxobutanoate + NH4(+). (2) 2-iminopropanoate + H2O = pyruvate + NH4(+)
- RutF, NADH-flavin reductase (COG1853; EC 1.5.1.42): BHV28_10760 (AQS41765.1, 176 aa), BHV28_16900 (AQS42360.1, 203 aa)
  FMNH2 + NAD(+) = FMN + NADH + 2 H(+)
- UraA, Xanthine/uracil permease (COG2233): BHV28_01780 (AQS40902.1, 484 aa)
Not found in this genome: NfnB (COG0778), YdfG (COG4221)
